One subsystem of EMBL GEMs Tolypothrix bouteillei VB521301, a genome-scale metabolic model of Tolypothrix bouteillei VB521301: 110 reactions and 51 genes.
The model file names no subsystems; reactions are grouped by the subsystem or pathway that their identifiers have in BiGG, VMH, KEGG or MetaCyc, so a group may be only a fragment of its pathway.

1. 3-oxoacyl-[acyl-carrier-protein] reductase (n-C4:0), EC 1.1.1.100
   Acetoacetyl-ACP + H+ + NADPH <-> (3R)-3-Hydroxyacyl-[acyl-carrier protein] + NADP+  (cytosol)
   Genes: WP_038083169.1 or WP_038084856.1 or WP_038085602.1 or WP_038088849.1 or WP_050045751.1

2. 3-hydroxyacyl-[acyl-carrier-protein] dehydratase (n-C4:0), EC 4.2.1.58
   (3R)-3-Hydroxyacyl-[acyl-carrier protein] -> But-2-enoyl-[acyl-carrier protein] + H2O  (cytosol)
   Genes: WP_038080207.1

3. Enoyl-[acyl-carrier-protein] reductase (NADPH) (n-C4:0), EC 2.3.1.86
   But-2-enoyl-[acyl-carrier protein] + H+ + NADPH -> Butyryl-ACP (n-C4:0ACP) + NADP+  (cytosol)
   Genes: WP_038081396.1

4. 3-oxoacyl-[acyl-carrier-protein] synthase (n-C6:0), EC 2.3.1.86
   Butyryl-ACP (n-C4:0ACP) + H+ + Malonyl-[acyl-carrier protein] -> 3-Oxohexanoyl-[acyl-carrier protein] + Acyl carrier protein + CO2  (cytosol)
   Genes: WP_038081074.1 or WP_038084136.1 or WP_038087285.1 or WP_038091384.1 or WP_082051909.1

5. 3-oxoacyl-[acyl-carrier-protein] reductase (n-C6:0), EC 2.3.1.86
   3-Oxohexanoyl-[acyl-carrier protein] + H+ + NADPH <-> (R)-3-Hydroxyhexanoyl-[acyl-carrier protein] + NADP+  (cytosol)
   Genes: WP_038083169.1 or WP_038084856.1 or WP_038085602.1 or WP_038088849.1 or WP_050045751.1

6. 3-hydroxyacyl-[acyl-carrier-protein] dehydratase (n-C6:0), EC 4.2.1.59
   (R)-3-Hydroxyhexanoyl-[acyl-carrier protein] -> H2O + Trans-Hex-2-enoyl-[acyl-carrier protein]  (cytosol)
   Genes: WP_038080207.1

7. Enoyl-[acyl-carrier-protein] reductase (NADPH) (n-C6:0), EC 2.3.1.86
   H+ + NADPH + Trans-Hex-2-enoyl-[acyl-carrier protein] -> Hexanoyl-ACP (n-C6:0ACP) + NADP+  (cytosol)
   Genes: WP_038081396.1

8. 3-oxoacyl-[acyl-carrier-protein] synthase (n-C8:0), EC 2.3.1.86
   H+ + Hexanoyl-ACP (n-C6:0ACP) + Malonyl-[acyl-carrier protein] -> 3-Oxooctanoyl-[acyl-carrier protein] + Acyl carrier protein + CO2  (cytosol)
   Genes: WP_038081074.1 or WP_038084136.1 or WP_038087285.1 or WP_038091384.1 or WP_082051909.1

9. 3-oxoacyl-[acyl-carrier-protein] reductase (n-C8:0), EC 2.3.1.86
   3-Oxooctanoyl-[acyl-carrier protein] + H+ + NADPH <-> (R)-3-Hydroxyoctanoyl-[acyl-carrier protein] + NADP+  (cytosol)
   Genes: WP_038083169.1 or WP_038084856.1 or WP_038085602.1 or WP_038088849.1 or WP_050045751.1

10. 3-hydroxyacyl-[acyl-carrier-protein] dehydratase (n-C8:0), EC 4.2.1.59
   (R)-3-Hydroxyoctanoyl-[acyl-carrier protein] -> H2O + Trans-Oct-2-enoyl-[acyl-carrier protein]  (cytosol)
   Genes: WP_038080207.1

11. Enoyl-[acyl-carrier-protein] reductase (NADPH) (n-C8:0), EC 2.3.1.86
   H+ + NADPH + Trans-Oct-2-enoyl-[acyl-carrier protein] -> NADP+ + Octanoyl-ACP (n-C8:0ACP)  (cytosol)
   Genes: WP_038081396.1

12. 3-oxoacyl-[acyl-carrier-protein] synthase (n-C10:0), EC 2.3.1.86
   H+ + Malonyl-[acyl-carrier protein] + Octanoyl-ACP (n-C8:0ACP) -> 3-Oxodecanoyl-[acyl-carrier protein] + Acyl carrier protein + CO2  (cytosol)
   Genes: WP_038081074.1 or WP_038084136.1 or WP_038087285.1 or WP_038091384.1 or WP_082051909.1

13. 3-oxoacyl-[acyl-carrier-protein] reductase (n-C10:0), EC 2.3.1.86
   3-Oxodecanoyl-[acyl-carrier protein] + H+ + NADPH <-> (R)-3-Hydroxydecanoyl-[acyl-carrier protein] + NADP+  (cytosol)
   Genes: WP_038083169.1 or WP_038084856.1 or WP_038085602.1 or WP_038088849.1 or WP_050045751.1

14. 3-hydroxyacyl-[acyl-carrier-protein] dehydratase (n-C10:0), EC 4.2.1.59
   (R)-3-Hydroxydecanoyl-[acyl-carrier protein] -> H2O + Trans-Dec-2-enoyl-[acyl-carrier protein]  (cytosol)
   Genes: WP_038080207.1

15. Enoyl-[acyl-carrier-protein] reductase (NADPH) (n-C10:0), EC 2.3.1.86
   H+ + NADPH + Trans-Dec-2-enoyl-[acyl-carrier protein] -> Decanoyl-ACP (n-C10:0ACP) + NADP+  (cytosol)
   Genes: WP_038081396.1

16. 3-oxoacyl-[acyl-carrier-protein] synthase (n-C12:0), EC 2.3.1.86
   Decanoyl-ACP (n-C10:0ACP) + H+ + Malonyl-[acyl-carrier protein] -> 3-Oxododecanoyl-[acyl-carrier protein] + Acyl carrier protein + CO2  (cytosol)
   Genes: WP_038081074.1 or WP_038084136.1 or WP_038087285.1 or WP_038091384.1 or WP_082051909.1

17. 3-oxoacyl-[acyl-carrier-protein] reductase (n-C12:0), EC 2.3.1.86
   3-Oxododecanoyl-[acyl-carrier protein] + H+ + NADPH <-> (R)-3-Hydroxydodecanoyl-[acyl-carrier protein] + NADP+  (cytosol)
   Genes: WP_038083169.1 or WP_038084856.1 or WP_038085602.1 or WP_038088849.1 or WP_050045751.1

18. 3-hydroxyacyl-[acyl-carrier-protein] dehydratase (n-C12:0), EC 4.2.1.59
   (R)-3-Hydroxydodecanoyl-[acyl-carrier protein] -> H2O + Trans-Dodec-2-enoyl-[acyl-carrier protein]  (cytosol)
   Genes: WP_038080207.1

19. Enoyl-[acyl-carrier-protein] reductase (NADPH) (n-C12:0), EC 2.3.1.86
   H+ + NADPH + Trans-Dodec-2-enoyl-[acyl-carrier protein] -> Dodecanoyl-ACP (n-C12:0ACP) + NADP+  (cytosol)
   Genes: WP_038081396.1

20. 3-oxoacyl-[acyl-carrier-protein] synthase (n-C14:0), EC 2.3.1.86
   Dodecanoyl-ACP (n-C12:0ACP) + H+ + Malonyl-[acyl-carrier protein] -> 3-Oxotetradecanoyl-[acyl-carrier protein] + Acyl carrier protein + CO2  (cytosol)
   Genes: WP_038081074.1 or WP_038084136.1 or WP_038087285.1 or WP_038091384.1 or WP_082051909.1

21. 3-oxoacyl-[acyl-carrier-protein] reductase (n-C14:0), EC 2.3.1.86
   3-Oxotetradecanoyl-[acyl-carrier protein] + H+ + NADPH <-> (R)-3-Hydroxytetradecanoyl-[acyl-carrier protein] + NADP+  (cytosol)
   Genes: WP_038083169.1 or WP_038084856.1 or WP_038085602.1 or WP_038088849.1 or WP_050045751.1

22. 3-hydroxyacyl-[acyl-carrier-protein] dehydratase (n-C14:0), EC 4.2.1.59
   (R)-3-Hydroxytetradecanoyl-[acyl-carrier protein] -> H2O + Trans-Tetradec-2-enoyl-[acyl-carrier protein]  (cytosol)
   Genes: WP_038080207.1

23. Enoyl-[acyl-carrier-protein] reductase (NADPH) (n-C14:0), EC 2.3.1.86
   H+ + NADPH + Trans-Tetradec-2-enoyl-[acyl-carrier protein] -> Myristoyl-ACP (n-C14:0ACP) + NADP+  (cytosol)
   Genes: WP_038081396.1

24. 3-oxoacyl-[acyl-carrier-protein] synthase (n-C16:0), EC 2.3.1.86
   H+ + Malonyl-[acyl-carrier protein] + Myristoyl-ACP (n-C14:0ACP) -> 3-Oxohexadecanoyl-[acyl-carrier protein] + Acyl carrier protein + CO2  (cytosol)
   Genes: WP_038081074.1 or WP_038084136.1 or WP_038087285.1 or WP_038091384.1 or WP_082051909.1

25. 3-oxoacyl-[acyl-carrier-protein] reductase (n-C16:0), EC 2.3.1.86
   3-Oxohexadecanoyl-[acyl-carrier protein] + H+ + NADPH <-> R-3-hydroxypalmitoyl-[acyl-carrier protein] + NADP+  (cytosol)
   Genes: WP_038083169.1 or WP_038084856.1 or WP_038085602.1 or WP_038088849.1 or WP_050045751.1

26. 3-hydroxyacyl-[acyl-carrier-protein] dehydratase (n-C16:0), EC 4.2.1.59
   R-3-hydroxypalmitoyl-[acyl-carrier protein] -> H2O + Trans-Hexadec-2-enoyl-[acyl-carrier protein]  (cytosol)
   Genes: WP_038080207.1

27. Enoyl-[acyl-carrier-protein] reductase (NADPH) (n-C16:0), EC 1.3.1.10
   H+ + NADPH + Trans-Hexadec-2-enoyl-[acyl-carrier protein] -> NADP+ + Palmitoyl-ACP (n-C16:0ACP)  (cytosol)
   Genes: WP_038081396.1

28. 3-oxoacyl-[acyl-carrier-protein] synthase (n-C18:0), EC 2.3.1.41
   H+ + Malonyl-[acyl-carrier protein] + Palmitoyl-ACP (n-C16:0ACP) -> 3-Oxooctadecanoyl-[acyl-carrier protein] + Acyl carrier protein + CO2  (cytosol)
   Genes: WP_038081074.1 or WP_038084136.1 or WP_038087285.1 or WP_038091384.1 or WP_082051909.1

29. 3-oxoacyl-[acyl-carrier-protein] reductase (n-C18:0), EC 1.1.1.100
   3-Oxooctadecanoyl-[acyl-carrier protein] + H+ + NADPH <-> (R)-3-Hydroxyoctadecanoyl-[acyl-carrier protein] + NADP+  (cytosol)
   Genes: WP_038083169.1 or WP_038084856.1 or WP_038085602.1 or WP_038088849.1 or WP_050045751.1

30. 3-hydroxyacyl-[acyl-carrier-protein] dehydratase (n-C18:0), EC 4.2.1.61
   (R)-3-Hydroxyoctadecanoyl-[acyl-carrier protein] -> H2O + Trans-octadec-2-enoyl-[acyl-carrier protein]  (cytosol)
   Genes: WP_038080207.1

31. Enoyl-[acyl-carrier-protein] reductase (NADPH) (n-C18:0), EC 1.3.1.10
   H+ + NADPH + Trans-octadec-2-enoyl-[acyl-carrier protein] -> NADP+ + Octadecanoyl-ACP (n-C18:0ACP)  (cytosol)
   Genes: WP_038081396.1

32. Acyl-[acyl-carrier-protein] synthetase (n-C14:0), EC 6.2.1.20
   Acyl carrier protein + ATP + Tetradecanoate (n-C14:0) -> AMP + Myristoyl-ACP (n-C14:0ACP) + Diphosphate  (cytosol)
   Genes: WP_050045722.1

33. Fatty-acyl-ACP hydrolase, EC 3.1.2.14
   H2O + Myristoyl-ACP (n-C14:0ACP) -> Acyl carrier protein + H+ + Tetradecanoate (n-C14:0)  (cytosol)
   Genes: WP_038085547.1

34. Acyl-[acyl-carrier-protein] synthetase  (n-C14:1), EC 6.2.1.20
   Acyl carrier protein + ATP + Tetradecenoate (n-C14:1) -> AMP + Diphosphate + Cis-tetradec-7-enoyl-[acyl-carrier protein] (n-C14:1)  (cytosol)
   Genes: WP_050045722.1

35. 3-oxoacyl-[acyl-carrier-protein] synthase (n-C16:1), EC 2.3.1.41
   H+ + Malonyl-[acyl-carrier protein] + Cis-tetradec-7-enoyl-[acyl-carrier protein] (n-C14:1) -> 3-oxo-cis-palm-9-eoyl-[acyl-carrier protein] + Acyl carrier protein + CO2  (cytosol)
   Genes: WP_038081074.1 or WP_038084136.1 or WP_038087285.1 or WP_038091384.1 or WP_082051909.1

36. 3-oxoacyl-[acyl-carrier-protein] reductase (n-C16:1), EC 1.1.1.100
   3-oxo-cis-palm-9-eoyl-[acyl-carrier protein] + H+ + NADPH -> (R)-3-hydroxy-cis-palm-9-eoyl-[acyl-carrier protein] + NADP+  (cytosol)
   Genes: WP_038083169.1 or WP_038084856.1 or WP_038085602.1 or WP_038088849.1 or WP_050045751.1

37. 3-hydroxyacyl-[acyl-carrier-protein] dehydratase (n-C16:1), EC 4.2.1.61
   (R)-3-hydroxy-cis-palm-9-eoyl-[acyl-carrier protein] -> H2O + Trans-3-cis-9-palmitoleoyl-[acyl-carrier protein]  (cytosol)
   Genes: WP_038080207.1

38. Enoyl-[acyl-carrier-protein] reductase (NADPH) (n-C16:1), EC 1.3.1.10
   H+ + NADPH + Trans-3-cis-9-palmitoleoyl-[acyl-carrier protein] -> Cis-hexadec-9-enoyl-[acyl-carrier protein] (n-C16:1) + NADP+  (cytosol)
   Genes: WP_038081396.1

39. 3-oxoacyl-[acyl-carrier-protein] synthase (n-C18:1), EC 2.3.1.179
   H+ + Cis-hexadec-9-enoyl-[acyl-carrier protein] (n-C16:1) + Malonyl-[acyl-carrier protein] -> 3-oxo-cis-vacc-11-enoyl-[acyl-carrier protein] + Acyl carrier protein + CO2  (cytosol)
   Genes: WP_038081074.1 or WP_038084136.1 or WP_038087285.1 or WP_038091384.1 or WP_082051909.1

40. 3-oxoacyl-[acyl-carrier-protein] reductase (n-C18:1), EC 1.1.1.100
   3-oxo-cis-vacc-11-enoyl-[acyl-carrier protein] + H+ + NADPH -> (R)-3-hydroxy-cis-vacc-11-enoyl-[acyl-carrier protein] + NADP+  (cytosol)
   Genes: WP_038083169.1 or WP_038084856.1 or WP_038085602.1 or WP_038088849.1 or WP_050045751.1

41. 3-hydroxyacyl-[acyl-carrier-protein] dehydratase (n-C18:1), EC 4.2.1.61
   (R)-3-hydroxy-cis-vacc-11-enoyl-[acyl-carrier protein] -> H2O + Trans-3-cis-11-vacceoyl-[acyl-carrier protein]  (cytosol)
   Genes: WP_038080207.1

42. Enoyl-[acyl-carrier-protein] reductase (NADPH) (n-C18:1), EC 1.3.1.10
   H+ + NADPH + Trans-3-cis-11-vacceoyl-[acyl-carrier protein] -> NADP+ + Cis-octadec-11-enoyl-[acyl-carrier protein] (n-C18:1)  (cytosol)
   Genes: WP_038081396.1

43. Acyl-[acyl-carrier-protein] synthetase  (n-C16:0), EC 6.2.1.20
   Acyl carrier protein + ATP + Hexadecanoate (n-C16:0) -> AMP + Palmitoyl-ACP (n-C16:0ACP) + Diphosphate  (cytosol)
   Genes: WP_050045722.1

44. Fatty-acyl-ACP hydrolase, EC 3.1.2.14
   H2O + Palmitoyl-ACP (n-C16:0ACP) -> Acyl carrier protein + H+ + Hexadecanoate (n-C16:0)  (cytosol)
   Genes: WP_038085547.1

45. Acyl-[acyl-carrier-protein] synthetase  (n-C16:1)
   Acyl carrier protein + ATP + Hexadecenoate (n-C16:1) -> AMP + Cis-hexadec-9-enoyl-[acyl-carrier protein] (n-C16:1) + Diphosphate  (cytosol)
   Genes: WP_050045722.1

46. Fatty-acyl-ACP hydrolase, EC 3.1.2.14
   H2O + Cis-hexadec-9-enoyl-[acyl-carrier protein] (n-C16:1) -> Acyl carrier protein + H+ + Hexadecenoate (n-C16:1)  (cytosol)
   Genes: WP_038085547.1

47. Acyl-[acyl-carrier-protein] synthetase  (n-C18:1)
   Acyl carrier protein + ATP + Octadecenoate (n-C18:1) -> AMP + Cis-octadec-11-enoyl-[acyl-carrier protein] (n-C18:1) + Diphosphate  (cytosol)
   Genes: WP_050045722.1

48. Acyl-[acyl-carrier-protein] synthetase  (n-C18:0), EC 6.2.1.20
   Acyl carrier protein + ATP + Octadecanoate (n-C18:0) -> AMP + Octadecanoyl-ACP (n-C18:0ACP) + Diphosphate  (cytosol)
   Genes: WP_050045722.1

49. Acyl-[acyl-carrier-protein] synthetase  (n-C12:0), EC 6.2.1.
   Acyl carrier protein + ATP + Dodecanoate (n-C12:0) -> AMP + Dodecanoyl-ACP (n-C12:0ACP) + Diphosphate  (cytosol)
   Genes: WP_050045722.1

50. Fatty-acyl-ACP hydrolase, EC 3.1.2.21
   Dodecanoyl-ACP (n-C12:0ACP) + H2O -> Acyl carrier protein + Dodecanoate (n-C12:0) + H+  (cytosol)
   Genes: WP_038085547.1

51. Acyl-[acyl-carrier-protein] synthetase  (n-C10:0), EC 6.2.1.20
   Acyl carrier protein + ATP + Decanoate (n-C10:0) -> AMP + Decanoyl-ACP (n-C10:0ACP) + Diphosphate  (cytosol)
   Genes: WP_050045722.1

52. Fatty-acyl-ACP hydrolase, EC 3.1.2.21
   Decanoyl-ACP (n-C10:0ACP) + H2O -> Acyl carrier protein + Decanoate (n-C10:0) + H+  (cytosol)
   Genes: WP_038085547.1

53. Acyl-[acyl-carrier-protein] synthetase  (n-C8:0), EC 6.2.1.
   Acyl carrier protein + ATP + Octanoate (n-C8:0) -> AMP + Octanoyl-ACP (n-C8:0ACP) + Diphosphate  (cytosol)
   Genes: WP_050045722.1

54. Fatty-acyl-ACP hydrolase, EC 3.1.2.21
   H2O + Octanoyl-ACP (n-C8:0ACP) -> Acyl carrier protein + H+ + Octanoate (n-C8:0)  (cytosol)
   Genes: WP_038085547.1

55. Fatty-acyl-ACP hydrolase, EC 3.1.2.14
   H2O + Cis-tetradec-7-enoyl-[acyl-carrier protein] (n-C14:1) -> Acyl carrier protein + H+ + Tetradecenoate (n-C14:1)  (cytosol)
   Genes: WP_038085547.1

56. Trans-2-decenoyl-ACP isomerase
   Trans-Dec-2-enoyl-[acyl-carrier protein] <-> Cis-dec-3-enoyl-[acyl-carrier protein] (n-C10:1)  (cytosol)

57. 3-oxoacyl-[acyl-carrier-protein] synthase (n-C12:1), EC 2.3.1.41
   Cis-dec-3-enoyl-[acyl-carrier protein] (n-C10:1) + H+ + Malonyl-[acyl-carrier protein] -> 3-oxo-cis-dodec-5-enoyl-[acyl-carrier protein] + Acyl carrier protein + CO2  (cytosol)
   Genes: WP_038081074.1 or WP_038084136.1 or WP_038087285.1 or WP_038091384.1 or WP_082051909.1

58. 3-oxoacyl-[acyl-carrier-protein] reductase (n-C12:1), EC 1.1.1.100
   3-oxo-cis-dodec-5-enoyl-[acyl-carrier protein] + H+ + NADPH -> (R)-3-hydroxy-cis-dodec-5-enoyl-[acyl-carrier protein] + NADP+  (cytosol)
   Genes: WP_038083169.1 or WP_038084856.1 or WP_038085602.1 or WP_038088849.1 or WP_050045751.1

59. 3-hydroxyacyl-[acyl-carrier-protein] dehydratase (n-C12:1), EC 4.2.1.61
   (R)-3-hydroxy-cis-dodec-5-enoyl-[acyl-carrier protein] -> H2O + Trans-3-cis-5-dodecenoyl-[acyl-carrier protein]  (cytosol)
   Genes: WP_038080207.1

60. Enoyl-[acyl-carrier-protein] reductase (NADPH) (n-C12:1), EC 1.3.1.10
   H+ + NADPH + Trans-3-cis-5-dodecenoyl-[acyl-carrier protein] -> Cis-dodec-5-enoyl-[acyl-carrier protein] (n-C12:1) + NADP+  (cytosol)
   Genes: WP_038081396.1

61. 3-oxoacyl-[acyl-carrier-protein] synthase (n-C14:1), EC 2.3.1.41
   Cis-dodec-5-enoyl-[acyl-carrier protein] (n-C12:1) + H+ + Malonyl-[acyl-carrier protein] -> 3-oxo-cis-myristol-7-eoyl-[acyl-carrier protein] + Acyl carrier protein + CO2  (cytosol)
   Genes: WP_038081074.1 or WP_038084136.1 or WP_038087285.1 or WP_038091384.1 or WP_082051909.1

62. 3-oxoacyl-[acyl-carrier-protein] reductase (n-C14:1), EC 1.1.1.100
   3-oxo-cis-myristol-7-eoyl-[acyl-carrier protein] + H+ + NADPH -> (R)-3-hydroxy-cis-myristol-7-eoyl-[acyl-carrier protein] + NADP+  (cytosol)
   Genes: WP_038083169.1 or WP_038084856.1 or WP_038085602.1 or WP_038088849.1 or WP_050045751.1

63. 3-hydroxyacyl-[acyl-carrier-protein] dehydratase (n-C14:1), EC 4.2.1.61
   (R)-3-hydroxy-cis-myristol-7-eoyl-[acyl-carrier protein] -> H2O + Trans-3-cis-7-myristoleoyl-[acyl-carrier protein]  (cytosol)
   Genes: WP_038080207.1

64. Enoyl-[acyl-carrier-protein] reductase (NADPH) (n-C14:1), EC 1.3.1.10
   H+ + NADPH + Trans-3-cis-7-myristoleoyl-[acyl-carrier protein] -> NADP+ + Cis-tetradec-7-enoyl-[acyl-carrier protein] (n-C14:1)  (cytosol)
   Genes: WP_038081396.1

65. D-alanine-D-alanine ligase (reversible), EC 6.3.2.4
   2 D-Alanine + ATP <-> ADP + D-Alanyl-D-alanine + H+ + Phosphate  (cytosol)
   Genes: WP_038081344.1 or WP_050045363.1

66. UDP-N-acetylmuramoyl-L-alanyl-D-glutamyl-meso-2,6-diaminopimeloyl-D-alanyl-D-alanine synthetase, EC 6.3.2.10
   D-Alanyl-D-alanine + ATP + UDP-N-acetylmuramoyl-L-alanyl-D-gamma-glutamyl-meso-2,6-diaminopimelate -> ADP + H+ + Phosphate + UDP-N-acetylmuramoyl-L-alanyl-D-glutamyl-meso-2,6-diaminopimeloyl-D-alanyl-D-alanine  (cytosol)
   Genes: WP_038076514.1

67. Phospho-N-acetylmuramoyl-pentapeptide-transferase (meso-2,6-diaminopimelate), EC 2.7.8.13
   Undecaprenyl phosphate + UDP-N-acetylmuramoyl-L-alanyl-D-glutamyl-meso-2,6-diaminopimeloyl-D-alanyl-D-alanine -> Undecaprenyl-diphospho-N-acetylmuramoyl-L-alanyl-D-glutamyl-meso-2,6-diaminopimeloyl-D-alanyl-D-alanine + UMP  (cytosol)
   Genes: WP_038078407.1

68. UDP-N-acetylglucosamine-N-acetylmuramyl-(pentapeptide)pyrophosphoryl-undecaprenol N-acetylglucosamine transferase, EC 2.4.1.227
   UDP-N-acetyl-D-glucosamine + Undecaprenyl-diphospho-N-acetylmuramoyl-L-alanyl-D-glutamyl-meso-2,6-diaminopimeloyl-D-alanyl-D-alanine -> H+ + Undecaprenyl-diphospho-N-acetylmuramoyl-(N-acetylglucosamine)-L-ala-D-glu-meso-2,6-diaminopimeloyl-D-ala-D-ala + UDP  (cytosol)
   Genes: WP_038088957.1

69. PBP substrate translocator
   Undecaprenyl-diphospho-N-acetylmuramoyl-(N-acetylglucosamine)-L-ala-D-glu-meso-2,6-diaminopimeloyl-D-ala-D-ala [cytosol] <-> Undecaprenyl-diphospho-N-acetylmuramoyl-(N-acetylglucosamine)-L-ala-D-glu-meso-2,6-diaminopimeloyl-D-ala-D-ala [extracellular space]

70. Ethanolamine ammonia-lyase, EC 4.3.1.7
   Ethanolamine -> Acetaldehyde + Ammonium  (cytosol)

71. Fatty-acid-CoA ligase (dodecanoate transport via vectoral Co-A coupling)
   ATP [cytosol] + CoA [cytosol] + Dodecanoate (n-C12:0) [periplasm] + H+ [periplasm] -> AMP [cytosol] + Dodecanoyl-CoA (n-C12:0CoA) [cytosol] + H+ [cytosol] + Diphosphate [cytosol]
   Genes: WP_038082204.1

72. Fatty-acid-CoA ligase (tetradecanoate transport via vectoral Co-A coupling)
   ATP [cytosol] + CoA [cytosol] + H+ [periplasm] + Tetradecanoate (n-C14:0) [periplasm] -> AMP [cytosol] + H+ [cytosol] + Diphosphate [cytosol] + Tetradecanoyl-CoA (n-C14:0CoA) [cytosol]
   Genes: WP_038082204.1

73. Fatty-acid-CoA thioesterase (tetradecanoate), EC 3.1.2.2
   H2O + Tetradecanoyl-CoA (n-C14:0CoA) -> CoA + H+ + Tetradecanoate (n-C14:0)  (cytosol)

74. Fatty-acid-CoA ligase (tetradecenoate transport via vectoral Co-A coupling)
   ATP [cytosol] + CoA [cytosol] + H+ [periplasm] + Tetradecenoate (n-C14:1) [periplasm] -> AMP [cytosol] + H+ [cytosol] + Diphosphate [cytosol] + Tetradecenoyl-CoA (n-C14:1CoA) [cytosol]
   Genes: WP_038082204.1

75. Fatty-acid-CoA thioesterase (tetradecenoate)
   H2O + Tetradecenoyl-CoA (n-C14:1CoA) -> CoA + H+ + Tetradecenoate (n-C14:1)  (cytosol)

76. Fatty-acid-CoA ligase (hexadecanoate transport via vectoral Co-A coupling)
   ATP [cytosol] + CoA [cytosol] + H+ [periplasm] + Hexadecanoate (n-C16:0) [periplasm] -> AMP [cytosol] + H+ [cytosol] + Palmitoyl-CoA (n-C16:0CoA) [cytosol] + Diphosphate [cytosol]
   Genes: WP_038082204.1

77. Fatty-acid-CoA thioesterase (hexadecanoate), EC 3.1.2.22
   H2O + Palmitoyl-CoA (n-C16:0CoA) -> CoA + H+ + Hexadecanoate (n-C16:0)  (cytosol)

78. Fatty-acid-CoA ligase (hexadecenoate transport via vectoral Co-A coupling)
   ATP [cytosol] + CoA [cytosol] + H+ [periplasm] + Hexadecenoate (n-C16:1) [periplasm] -> AMP [cytosol] + H+ [cytosol] + Hexadecenoyl-CoA (n-C16:1CoA) [cytosol] + Diphosphate [cytosol]
   Genes: WP_038082204.1

79. Fatty-acid-CoA thioesterase (hexadecenoate)
   H2O + Hexadecenoyl-CoA (n-C16:1CoA) -> CoA + H+ + Hexadecenoate (n-C16:1)  (cytosol)

80. Fatty-acid-CoA ligase (octadecanoate transport via vectoral Co-A coupling)
   ATP [cytosol] + CoA [cytosol] + H+ [periplasm] + Octadecanoate (n-C18:0) [periplasm] -> AMP [cytosol] + H+ [cytosol] + Diphosphate [cytosol] + Stearoyl-CoA (n-C18:0CoA) [cytosol]
   Genes: WP_038082204.1

81. Fatty-acid-CoA thioesterase (octadecanoate), EC 3.1.2.2
   H2O + Stearoyl-CoA (n-C18:0CoA) -> CoA + H+ + Octadecanoate (n-C18:0)  (cytosol)

82. Fatty-acid-CoA ligase (octadecenoate transport via vectoral Co-A coupling)
   ATP [cytosol] + CoA [cytosol] + H+ [periplasm] + Octadecenoate (n-C18:1) [periplasm] -> AMP [cytosol] + H+ [cytosol] + Octadecenoyl-CoA (n-C18:1CoA) [cytosol] + Diphosphate [cytosol]
   Genes: WP_038082204.1

83. Fatty-acid-CoA thioesterase (octadecenoate)
   H2O + Octadecenoyl-CoA (n-C18:1CoA) -> CoA + H+ + Octadecenoate (n-C18:1)  (cytosol)

84. Fatty-acid-CoA ligase (hexanoate transport via vectoral Co-A coupling)
   ATP [cytosol] + CoA [cytosol] + H+ [periplasm] + Hexanoate (n-C6:0) [periplasm] -> AMP [cytosol] + H+ [cytosol] + Hexanoyl-CoA (n-C6:0CoA) [cytosol] + Diphosphate [cytosol]
   Genes: WP_038082204.1

85. Glucosamine-1-phosphate N-acetyltransferase, EC 2.3.1.157
   Acetyl-CoA + D-Glucosamine 1-phosphate -> N-Acetyl-D-glucosamine 1-phosphate + CoA + H+  (cytosol)
   Genes: WP_038080093.1 or WP_038081167.1

86. UDP-N-acetylglucosamine diphosphorylase, EC 2.7.7.23
   N-Acetyl-D-glucosamine 1-phosphate + H+ + UTP -> Diphosphate + UDP-N-acetyl-D-glucosamine  (cytosol)
   Genes: WP_038080093.1 or WP_038081167.1

87. UDP-N-acetylglucosamine 1-carboxyvinyltransferase, EC 2.5.1.7
   Phosphoenolpyruvate + UDP-N-acetyl-D-glucosamine -> Phosphate + UDP-N-acetyl-3-O-(1-carboxyvinyl)-D-glucosamine  (cytosol)
   Genes: WP_038092616.1

88. UDP-N-acetylenolpyruvoylglucosamine reductase, EC 1.3.1.98
   H+ + NADPH + UDP-N-acetyl-3-O-(1-carboxyvinyl)-D-glucosamine -> NADP+ + UDP-N-acetylmuramate  (cytosol)
   Genes: WP_038089684.1

89. UDP-N-acetylmuramoyl-L-alanine synthetase, EC 6.3.2.8
   L-Alanine + ATP + UDP-N-acetylmuramate -> ADP + H+ + Phosphate + UDP-N-acetylmuramoyl-L-alanine  (cytosol)
   Genes: WP_038089682.1

90. UDP-N-acetylmuramoyl-L-alanyl-D-glutamate synthetase, EC 6.3.2.9
   ATP + D-Glutamate + UDP-N-acetylmuramoyl-L-alanine -> ADP + H+ + Phosphate + UDP-N-acetylmuramoyl-L-alanyl-D-glutamate  (cytosol)
   Genes: WP_038086864.1 or WP_050045699.1

91. UDP-N-acetylmuramoyl-L-alanyl-D-glutamyl-meso-2,6-diaminopimelate synthetase, EC 6.3.2.13
   Meso-2,6-Diaminoheptanedioate + ATP + UDP-N-acetylmuramoyl-L-alanyl-D-glutamate -> ADP + H+ + Phosphate + UDP-N-acetylmuramoyl-L-alanyl-D-gamma-glutamyl-meso-2,6-diaminopimelate  (cytosol)
   Genes: WP_038081885.1 or WP_038084431.1

92. Alpha-D-glucose cytidylyltransferase, EC 2.7.7.33
   CTP + D-Glucose 1-phosphate + H+ <-> Diphosphate + CDP-glucose  (cytosol)
   Genes: WP_050045078.1

93. CDP glucose 4 6 dehydratase, EC 4.2.1.45
   CDP-glucose -> H2O + CDP-4-dehydro-6-deoxy-D-glucose  (cytosol)

94. CDP 4 dehydro 6 deoxyglucose reductase
   H+ + NADH + CDP-4-dehydro-6-deoxy-D-glucose -> H2O + NAD+ + CDP-4-dehydro-3-6-dideoxy-D-glucose  (cytosol)

95. CDP abequose synthase
   H+ + NADH + CDP-4-dehydro-3-6-dideoxy-D-glucose -> NAD+ + CDP-abequose  (cytosol)

96. Glucose-1-phosphate thymidylyltransferase, EC 2.7.7.24
   DTTP + D-Glucose 1-phosphate + H+ -> DTDPglucose + Diphosphate  (cytosol)
   Genes: WP_050045078.1 or WP_050046602.1

97. DTDPglucose 4,6-dehydratase, EC 4.2.1.46
   DTDPglucose -> DTDP-4-dehydro-6-deoxy-D-glucose + H2O  (cytosol)
   Genes: WP_038079539.1 or WP_038080903.1 or WP_038081305.1 or WP_038084254.1

98. DTDP-4-dehydrorhamnose 3,5-epimerase, EC 5.1.3.13
   DTDP-4-dehydro-6-deoxy-D-glucose -> DTDP-4-dehydro-6-deoxy-L-mannose  (cytosol)
   Genes: WP_038071897.1 or WP_038076347.1

99. DTDP-4-dehydrorhamnose reductase, EC 1.1.1.133
   DTDP-4-dehydro-6-deoxy-L-mannose + H+ + NADPH -> DTDP-L-rhamnose + NADP+  (cytosol)
   Genes: WP_038071892.1 or WP_038081464.1

100. UTP-glucose-1-phosphate uridylyltransferase (irreversible), EC 2.7.7.9
   D-Glucose 1-phosphate + H+ + UTP -> Diphosphate + UDPglucose  (cytosol)
   Genes: WP_038071891.1 or WP_038087012.1

101. UDPglucose 6-dehydrogenase, EC 1.1.1.22
   H2O + 2 NAD+ + UDPglucose -> 3 H+ + 2 NADH + UDP-D-glucuronate  (cytosol)
   Genes: WP_038087445.1

102. Glutamine-fructose-6-phosphate transaminase, EC 2.6.1.16
   D-Fructose 6-phosphate + L-Glutamine -> D-Glucosamine 6-phosphate + L-Glutamate  (cytosol)
   Genes: WP_038077185.1

103. Phosphoglucosamine mutase, EC 5.4.2.10
   D-Glucosamine 1-phosphate <-> D-Glucosamine 6-phosphate  (cytosol)
   Genes: WP_038101852.1

104. Glutamate racemase, EC 5.1.1.3
   D-Glutamate <-> L-Glutamate  (cytosol)
   Genes: WP_038079802.1

105. Myo-inositol 1-phosphatase, EC 3.1.3.25
   H2O + 1D-myo-Inositol 1-phosphate -> Myo-Inositol + Phosphate  (cytosol)
   Genes: WP_038086003.1

106. O-antigen Acetyl-Transferase
   Acetyl-CoA + Undecaprenyl diphosphate galactose-rhamnose-mannose-abequose -> CoA + Undecaprenyl diphosphate galactose-rhamnose-mannose-abequose-acetyl  (cytosol)

107. Undecaprenyl-diphosphatase
   H2O + Undecaprenyl diphosphate -> H+ + Phosphate + Undecaprenyl phosphate  (cytosol)
   Genes: WP_038075387.1 or WP_038081107.1

108. Undecaprenyl phosphate 4-amino-4-deoxy L-arabinose synthase
   Undecaprenyl phosphate + Uridine 5''-diphospho-{beta}-4-deoxy-4-amino-L-arabinose -> Undecaprenyl phosphate-4-amino-4-deoxy-L-arabinose + UDP  (cytosol)
   Genes: WP_038074747.1

109. GDP-mannose phyrophosphatase, EC 3.6.1.21
   GDP-D-mannose + H2O -> GMP + 2 H+ + D-Mannose 1-phosphate  (cytosol)

110. Mannose-1-phosphate guanylyltransferase (GDP), EC 2.7.7.22
   GDP + H+ + D-Mannose 1-phosphate -> GDP-D-mannose + Phosphate  (cytosol)
   Genes: WP_038091447.1 or WP_050045340.1

Subsystem: Cell Envelope Biosynthesis